A KEGG organism pathway
Organism: Burkholderia cenocepacia H111 (Prokaryotes > Bacteria > Betaproteobacteria > Burkholderia)
The steps and any description are KEGG's general ones. This genome's genes are matched to them by orthology.

Genes
  I35_2117: Single-stranded-DNA-specific exonuclease RecJ [K07462; EC 3.1.-.-]
  ssb (I35_2844): Single-stranded DNA-binding protein [K03111]
  recO (I35_1004): DNA recombination and repair protein RecO [K03584]
  recR (I35_1816): Recombination protein RecR [K06187]
  recA (I35_2717): RecA protein [K03553]
  polA (I35_4821): DNA polymerase I [K02335; EC 2.7.7.7]
  ruvA (I35_0537): Holliday junction DNA helicase RuvA [K03550]
  ruvB (I35_0536): Holliday junction DNA helicase RuvB [K03551; EC 5.6.2.4]
  ruvC (I35_0538): Crossover junction endodeoxyribonuclease RuvC [K01159; EC 3.1.21.10]
  I35_3249: putative transcriptional regulator [K03655; EC 5.6.2.4]
  recG (I35_0575): ATP-dependent DNA helicase RecG [K03655; EC 5.6.2.4]
  I35_1091: Exodeoxyribonuclease V beta chain ## RecB [K03582; EC 3.1.11.5]
  I35_1090: Exodeoxyribonuclease V gamma chain ## RecC [K03583; EC 3.1.11.5]
  I35_1092: Exodeoxyribonuclease V alpha chain ## RecD [K03581; EC 3.1.11.5]
  dnaE (I35_2336): DNA polymerase III alpha subunit [K02337; EC 2.7.7.7]
  dnaN (I35_3246): DNA polymerase III beta subunit [K02338; EC 2.7.7.7]
  dnaX (I35_1818): DNA polymerase III subunits gamma and tau [K02343; EC 2.7.7.7]
  holA (I35_0504): DNA polymerase III delta subunit [K02340; EC 2.7.7.7]
  I35_1883: DNA polymerase III delta prime subunit [K02341; EC 2.7.7.7]
  I35_0864: DNA polymerase III epsilon subunit [K02342; EC 2.7.7.7]
  dnaQ (I35_1167): DNA polymerase III epsilon subunit [K02342; EC 2.7.7.7]
  I35_1985: DNA polymerase III alpha subunit [K02342; EC 2.7.7.7]
  I35_2535: DNA polymerase III chi subunit [K02339; EC 2.7.7.7]
  priA (I35_0043): Helicase PriA essential for oriC/DnaA-independent DNA replication [K04066; EC 5.6.2.4]
  I35_1864: Primosomal replication protein N [K02686]

The pathway described above: Homologous recombination - Burkholderia cenocepacia H111
KEGG pathway bceo03440
Class: Genetic Information Processing > Replication and repair
